One subsystem of EMBL GEMs Novosphingobium capsulatum NBRC 12533, a genome-scale metabolic model of Novosphingobium capsulatum NBRC 12533: 22 reactions and 20 genes.
The model file names no subsystems; reactions are grouped by the subsystem or pathway that their identifiers have in BiGG, VMH, KEGG or MetaCyc, so a group may be only a fragment of its pathway.

1. Adenylosuccinate synthase, EC 6.3.4.4
   L-Aspartate + GTP + IMP → N6-(1,2-Dicarboxyethyl)-AMP + GDP + 2 H+ + Phosphate  (cytosol)
   Genes: WP_062786914.1

2. Adenylsuccinate lyase, EC 4.3.2.2
   N6-(1,2-Dicarboxyethyl)-AMP ⇌ AMP + Fumarate  (cytosol)
   Genes: WP_062781771.1

3. Adenylosuccinate lyase, EC 4.3.2.2
   (S)-2-[5-Amino-1-(5-phospho-D-ribosyl)imidazole-4-carboxamido]succinate ⇌ 5-Amino-1-(5-Phospho-D-ribosyl)imidazole-4-carboxamide + Fumarate  (cytosol)
   Genes: WP_062781771.1

4. Phosphoribosylaminoimidazolecarboxamide formyltransferase, EC 2.1.2.3
   10-Formyltetrahydrofolate + 5-Amino-1-(5-Phospho-D-ribosyl)imidazole-4-carboxamide ⇌ 5-Formamido-1-(5-phospho-D-ribosyl)imidazole-4-carboxamide + 5,6,7,8-Tetrahydrofolate  (cytosol)
   Genes: WP_062783211.1

5. IMP cyclohydrolase, EC 3.5.4.10
   H2O + IMP ⇌ 5-Formamido-1-(5-phospho-D-ribosyl)imidazole-4-carboxamide  (cytosol)
   Genes: WP_062783211.1

6. Phosphoribosylglycinamide formyltransferase, EC 2.1.2.2
   10-Formyltetrahydrofolate + N1-(5-Phospho-D-ribosyl)glycinamide ⇌ N2-Formyl-N1-(5-phospho-D-ribosyl)glycinamide + H+ + 5,6,7,8-Tetrahydrofolate  (cytosol)
   Genes: WP_062786397.1

7. Phosphoribosylformylglycinamidine synthase, EC 6.3.5.3
   ATP + N2-Formyl-N1-(5-phospho-D-ribosyl)glycinamide + L-Glutamine + H2O → ADP + 2-(Formamido)-N1-(5-phospho-D-ribosyl)acetamidine + L-Glutamate + H+ + Phosphate  (cytosol)
   Genes: WP_062782184.1

8. Phosphoribosylaminoimidazole synthase, EC 6.3.3.1
   ATP + 2-(Formamido)-N1-(5-phospho-D-ribosyl)acetamidine → ADP + 5-amino-1-(5-phospho-D-ribosyl)imidazole + 2 H+ + Phosphate  (cytosol)
   Genes: WP_062786103.1

9. Aspartate carbamoyltransferase, EC 2.1.3.2
   L-Aspartate + Carbamoyl phosphate → N-Carbamoyl-L-aspartate + H+ + Phosphate  (cytosol)
   Genes: WP_062786998.1

10. Dihydroorotase, EC 3.5.2.3
   (S)-Dihydroorotate + H2O ⇌ N-Carbamoyl-L-aspartate + H+  (cytosol)
   Genes: WP_062785120.1 or WP_062787001.1

11. CTP synthase (glutamine), EC 6.3.4.2
   ATP + L-Glutamine + H2O + UTP → ADP + CTP + L-Glutamate + 2 H+ + Phosphate  (cytosol)
   Genes: WP_022675538.1

12. Dihydoorotic acid dehydrogenase (quinone8)
   (S)-Dihydroorotate + Ubiquinone-8 → Orotate + Ubiquinol-8  (cytosol)
   Genes: WP_062783154.1

13. Orotate phosphoribosyltransferase, EC 2.4.2.10
   Orotidine 5'-phosphate + Diphosphate ⇌ Orotate + 5-Phospho-alpha-D-ribose 1-diphosphate  (cytosol)
   Genes: WP_062788075.1

14. Glutamine phosphoribosyldiphosphate amidotransferase, EC 2.4.2.14
   L-Glutamine + H2O + 5-Phospho-alpha-D-ribose 1-diphosphate → L-Glutamate + Diphosphate + 5-Phospho-beta-D-ribosylamine  (cytosol)
   Genes: WP_062782673.1

15. Phosphoribosylglycinamide synthase, EC 6.3.4.13
   ATP + Glycine + 5-Phospho-beta-D-ribosylamine ⇌ ADP + N1-(5-Phospho-D-ribosyl)glycinamide + H+ + Phosphate  (cytosol)
   Genes: WP_062783264.1 or WP_062786103.1

16. Dihydroorotic acid (menaquinone-8)
   (S)-Dihydroorotate + Menaquinone 8 → Menaquinol 8 + Orotate  (cytosol)
   Genes: WP_062783154.1

17. Dihydoorotic acid dehydrogenase  irreversible, EC 1.3.99.11
   (S)-Dihydroorotate + O2 → Hydrogen peroxide + Orotate  (cytosol)
   Genes: WP_062783154.1

18. IMP dehydrogenase, EC 1.1.1.205
   H2O + IMP + NAD+ → H+ + NADH + Xanthosine 5'-phosphate  (cytosol)
   Genes: WP_022675247.1 or WP_028657618.1

19. GMP synthase, EC 6.3.5.2
   ATP + Ammonium + Xanthosine 5'-phosphate → AMP + GMP + 2 H+ + Diphosphate  (cytosol)
   Genes: WP_022676802.1 or WP_062781690.1

20. GMP synthase, EC 6.3.5.2
   ATP + L-Glutamine + H2O + Xanthosine 5'-phosphate → AMP + L-Glutamate + GMP + 2 H+ + Diphosphate  (cytosol)
   Genes: WP_022676802.1 or WP_062781690.1

21. Orotidine-5'-phosphate decarboxylase, EC 4.1.1.23
   H+ + Orotidine 5'-phosphate → CO2 + UMP  (cytosol)
   Genes: WP_054131949.1

22. Phosphoribosylaminoimidazolesuccinocarboxamide synthase, EC 6.3.2.6
   5-amino-1-(5-phospho-D-ribosyl)imidazole-4-carboxylate + L-Aspartate + ATP → (S)-2-[5-Amino-1-(5-phospho-D-ribosyl)imidazole-4-carboxamido]succinate + ADP + H+ + Phosphate  (cytosol)
   Genes: WP_022677345.1

Subsystem: Purine and Pyrimidine Biosynthesis